Glycolysis / Gluconeogenesis - Methylophaga marina
KEGG pathway mmaf00010
Organism: Methylophaga marina (Prokaryotes > Bacteria > other Gammaproteobacteria > Methylophaga)
Projected from a reference pathway through KEGG orthologs, so not all of it need apply to this organism.
Class: Metabolism > Carbohydrate metabolism

[Glycolysis, core module involving three-carbon compounds (module M00002, complete in this genome)]
Step 1: Glycerone phosphate <=> D-Glyceraldehyde 3-phosphate. D-Glyceraldehyde 3-phosphate <=> Glycerone phosphate (R01015, EC 5.3.1.1). Catalysed by triosephosphate isomerase (TIM): tpiA (GCM100_23390).
Step 2: D-Glyceraldehyde 3-phosphate <=> 3-Phospho-D-glyceroyl phosphate. D-Glyceraldehyde 3-phosphate + Orthophosphate + NAD+ <=> 3-Phospho-D-glyceroyl phosphate + NADH + H+ (R01061, EC 1.2.1.12). Catalysed by glyceraldehyde 3-phosphate dehydrogenase (phosphorylating): GCM100_12580.
Step 3: 3-Phospho-D-glyceroyl phosphate <=> 3-Phospho-D-glycerate. ATP + 3-Phospho-D-glycerate <=> ADP + 3-Phospho-D-glyceroyl phosphate (R01512, EC 2.7.2.3). Catalysed by phosphoglycerate kinase: pgk (GCM100_12570).
Step 4: 3-Phospho-D-glycerate <=> 2-Phospho-D-glycerate. 2-Phospho-D-glycerate <=> 3-Phospho-D-glycerate (R01518, EC 5.4.2.11). Catalysed by 2,3-bisphosphoglycerate-dependent phosphoglycerate mutase: GCM100_13660.
Step 5: 2-Phospho-D-glycerate <=> Phosphoenolpyruvate. 2-Phospho-D-glycerate <=> Phosphoenolpyruvate + H2O (R00658, EC 4.2.1.11). Catalysed by enolase 1/2/3: eno (GCM100_04270).
Step 6: Phosphoenolpyruvate => Pyruvate. ATP + Pyruvate <=> ADP + Phosphoenolpyruvate (R00200, EC 2.7.1.40). Catalysed by pyruvate kinase: GCM100_12560.

[Pyruvate oxidation, pyruvate => acetyl-CoA (module M00307, complete in this genome)]
Step 1: Pyruvate + Thiamin diphosphate => 2-(alpha-Hydroxyethyl)thiamine diphosphate. Pyruvate + Thiamin diphosphate <=> 2-(alpha-Hydroxyethyl)thiamine diphosphate + CO2 (R00014, EC 1.2.4.1). Catalysed by pyruvate dehydrogenase E1 component: aceE (GCM100_28560).
Step 2: 2-(alpha-Hydroxyethyl)thiamine diphosphate + Enzyme N6-(lipoyl)lysine <=> [Dihydrolipoyllysine-residue acetyltransferase] S-acetyldihydrolipoyllysine + Thiamin diphosphate (R03270, EC 1.2.4.1). Catalysed by pyruvate dehydrogenase E1 component: aceE.
Step 3: [Dihydrolipoyllysine-residue acetyltransferase] S-acetyldihydrolipoyllysine <=> Acetyl-CoA + Enzyme N6-(dihydrolipoyl)lysine. Acetyl-CoA + Enzyme N6-(dihydrolipoyl)lysine <=> CoA + [Dihydrolipoyllysine-residue acetyltransferase] S-acetyldihydrolipoyllysine (R02569, EC 2.3.1.12). Catalysed by pyruvate dehydrogenase E2 component (dihydrolipoyllysine-residue acetyltransferase): GCM100_28570.
Alternative to steps 1-3: Pyruvate => Acetyl-CoA. Pyruvate + CoA + NAD+ <=> Acetyl-CoA + CO2 + NADH + H+ (R00209, EC 1.2.1.104). Catalysed by pyruvate dehydrogenase E1 component: aceE; dihydrolipoyl dehydrogenase: GCM100_09070, lpdA (GCM100_28590); pyruvate dehydrogenase E2 component (dihydrolipoyllysine-residue acetyltransferase): GCM100_28570.
Step 4: Enzyme N6-(dihydrolipoyl)lysine <=> Enzyme N6-(lipoyl)lysine. Enzyme N6-(dihydrolipoyl)lysine + NAD+ <=> Enzyme N6-(lipoyl)lysine + NADH + H+ (R07618, EC 1.8.1.4). Catalysed by dihydrolipoyl dehydrogenase: GCM100_09070, lpdA.

[Glycolysis (Embden-Meyerhof pathway), glucose => pyruvate (module M00001, partly present)]
Step 1: alpha-D-Glucose => alpha-D-Glucose 6-phosphate. ATP + alpha-D-Glucose <=> ADP + alpha-D-Glucose 6-phosphate (R01786, EC 2.7.1.2). Catalysed by glucokinase: glk (GCM100_22700).
Step 2: alpha-D-Glucose 6-phosphate <=> D-Fructose 6-phosphate (R13199, EC 5.3.1.9). Catalysed by glucose-6-phosphate isomerase: pgi (GCM100_26280).
Step 3: D-Fructose 6-phosphate => D-Fructose 1,6-bisphosphate. Reaction R00756 or R05805. No gene is listed for this step.
Step 4: D-Fructose 1,6-bisphosphate <=> Glycerone phosphate + D-Glyceraldehyde 3-phosphate (R01068, EC 4.1.2.13). Catalysed by fructose-bisphosphate aldolase, class II: fba (GCM100_12550).
Step 5: Glycerone phosphate <=> D-Glyceraldehyde 3-phosphate. Reaction R01015 (tpiA), as in step 1 of module M00002.
Step 6: D-Glyceraldehyde 3-phosphate <=> 3-Phospho-D-glyceroyl phosphate. Reaction R01061 (GCM100_12580), as in step 2 of module M00002.
Step 7: 3-Phospho-D-glyceroyl phosphate <=> 3-Phospho-D-glycerate. Reaction R01512 (pgk), as in step 3 of module M00002.
Step 8: 3-Phospho-D-glycerate <=> 2-Phospho-D-glycerate. Reaction R01518 (GCM100_13660), as in step 4 of module M00002.
Step 9: 2-Phospho-D-glycerate <=> Phosphoenolpyruvate. Reaction R00658 (eno), as in step 5 of module M00002.
Step 10: Phosphoenolpyruvate => Pyruvate. Reaction R00200 (GCM100_12560), as in step 6 of module M00002.

[Further reactions]
D-Fructose 1,6-bisphosphate => D-Fructose 6-phosphate. D-Fructose 1,6-bisphosphate + H2O <=> D-Fructose 6-phosphate + Orthophosphate (R00762, EC 3.1.3.11). Catalysed by fructose-1,6-bisphosphatase I: fbp (GCM100_14950).
beta-D-Glucose => beta-D-Glucose 6-phosphate. ATP + beta-D-Glucose <=> ADP + beta-D-Glucose 6-phosphate (R01600, EC 2.7.1.2). Catalysed by glucokinase: glk.
alpha-D-Glucose 6-phosphate <=> beta-D-Glucose 6-phosphate (R02739, EC 5.1.3.15, 5.3.1.9). Catalysed by glucose-6-phosphate 1-epimerase: GCM100_28750; glucose-6-phosphate isomerase: pgi.
alpha-D-Glucose 6-phosphate <=> beta-D-Fructose 6-phosphate (R02740, EC 5.3.1.9). Catalysed by glucose-6-phosphate isomerase: pgi.
Pyruvate <=> Phosphoenolpyruvate. ATP + Pyruvate + H2O <=> AMP + Phosphoenolpyruvate + Orthophosphate (R00199, EC 2.7.9.2). Catalysed by pyruvate, water dikinase: ppsA (GCM100_04860).
Acetate => Acetyl-CoA. ATP + Acetate + CoA <=> AMP + Diphosphate + Acetyl-CoA (R00235, EC 6.2.1.1). Catalysed by acetyl-CoA synthetase: GCM100_02660.
Acetaldehyde <=> Acetate. Acetaldehyde + NAD+ + H2O <=> Acetate + NADH + H+ (R00710, EC 1.2.1.3). Catalysed by alcohol / (R,R)-butanediol / aldehyde dehydrogenase: GCM100_01790.
Acetaldehyde <=> Acetate. Acetaldehyde + NADP+ + H2O <=> Acetate + NADPH + H+ (R00711, EC 1.2.1.-). Catalysed by aldehyde dehydrogenase: GCM100_02650.
Ethanol <=> Acetaldehyde. Ethanol + NADP+ <=> Acetaldehyde + NADPH + H+ (R00746, EC 1.1.1.2). Catalysed by alcohol/geraniol dehydrogenase (NADP+): yjgB (GCM100_01760).
Ethanol <=> Acetaldehyde. Ethanol + NAD+ <=> Acetaldehyde + NADH + H+ (R00754, EC 1.1.1.1). Catalysed by alcohol / (R,R)-butanediol / aldehyde dehydrogenase: GCM100_01790.
D-Glucose 1-phosphate <=> alpha-D-Glucose 6-phosphate (R00959, EC 5.4.2.2). Catalysed by phosphoglucomutase: GCM100_00040, GCM100_31100; phosphomannomutase / phosphoglucomutase: GCM100_11180.
Ethanol <=> Acetaldehyde. Ethanol + 2 Ferricytochrome cL <=> Acetaldehyde + 2 Ferrocytochrome cL + 2 H+ (R09127, EC 1.1.2.7). Catalysed by methanol dehydrogenase (cytochrome c) subunit 1: GCM100_12890; methanol dehydrogenase (cytochrome c) subunit 2: GCM100_12930.

[Modules complete in this genome]
Glycolysis, core module involving three-carbon compounds (M00002)
Pyruvate oxidation, pyruvate => acetyl-CoA (M00307)
